N(7)-methylguanine-tRNA biosynthesis in Enterococcus ratti

Class: tRNA modification. Proteins placed by automatic annotation (unreviewed entries).

Member: tRNA (guanine(46)-N(7))-methyltransferase (EC 2.1.1.33). Genes: trmB (RV14_GL001506, A0A1L8W9R4)
  guanosine(46) in tRNA + S-adenosyl-L-methionine = N(7)-methylguanosine(46) in tRNA + S-adenosyl-L-homocysteine [RHEA:42708]
